IMP biosynthesis via de novo pathway in Rodentibacter mrazii

Class: Purine metabolism. Proteins placed by automatic annotation (unreviewed entries).

Sub-pathway: IMP from 5-formamido-1-(5-phospho-D-ribosyl)imidazole-4-carboxamide
Step 1 of 1: IMP cyclohydrolase (EC 3.5.4.10); phosphoribosylaminoimidazolecarboxamide formyltransferase (EC 2.1.2.3). Genes: purH (BKK47_06320, A0A1V3IGG9)
  IMP + H2O = 5-formamido-1-(5-phospho-D-ribosyl)imidazole-4-carboxamide [RHEA:18445]
  (6R)-10-formyltetrahydrofolate + 5-amino-1-(5-phospho-beta-D-ribosyl)imidazole-4-carboxamide = 5-formamido-1-(5-phospho-D-ribosyl)imidazole-4-carboxamide + (6S)-5,6,7,8-tetrahydrofolate [RHEA:22192]

Sub-pathway: N(1)-(5-phospho-D-ribosyl)glycinamide from 5-phospho-alpha-D-ribose 1-diphosphate
Step 1 of 2: amidophosphoribosyltransferase (EC 2.4.2.14). Genes: purF (BKK47_04705, A0A1V3IGH0)
  5-phospho-beta-D-ribosylamine + L-glutamate + diphosphate = 5-phospho-alpha-D-ribose 1-diphosphate + L-glutamine + H2O [RHEA:14905]
Step 2 of 2: phosphoribosylamine--glycine ligase (EC 6.3.4.13). Genes: purD (BKK47_06325, A0A1V3IFH5)
  5-phospho-beta-D-ribosylamine + glycine + ATP = N(1)-(5-phospho-beta-D-ribosyl)glycinamide + ADP + phosphate + H(+) [RHEA:17453]

Sub-pathway: N(2)-formyl-N(1)-(5-phospho-D-ribosyl)glycinamide from N(1)-(5-phospho-D-ribosyl)glycinamide (10-formyl THF route)
Step 1 of 1: phosphoribosylglycinamide formyltransferase 1 (EC 2.1.2.2). Genes: purN (BKK47_00785, A0A1V3IJP4)
  N(1)-(5-phospho-beta-D-ribosyl)glycinamide + (6R)-10-formyltetrahydrofolate = N(2)-formyl-N(1)-(5-phospho-beta-D-ribosyl)glycinamide + (6S)-5,6,7,8-tetrahydrofolate + H(+) [RHEA:15053]

Sub-pathway: 5-amino-1-(5-phospho-D-ribosyl)imidazole from N(2)-formyl-N(1)-(5-phospho-D-ribosyl)glycinamide
Step 1 of 2: phosphoribosylformylglycinamidine synthase (EC 6.3.5.3). Genes: purL (BKK47_00860, A0A1V3IJJ1)
  N(2)-formyl-N(1)-(5-phospho-beta-D-ribosyl)glycinamide + L-glutamine + ATP + H2O = 2-formamido-N(1)-(5-O-phospho-beta-D-ribosyl)acetamidine + L-glutamate + ADP + phosphate + H(+) [RHEA:17129]
Step 2 of 2: phosphoribosylformylglycinamidine cyclo-ligase (EC 6.3.3.1). Genes: purM (BKK47_00780, A0A1V3IJQ0)
  2-formamido-N(1)-(5-O-phospho-beta-D-ribosyl)acetamidine + ATP = 5-amino-1-(5-phospho-beta-D-ribosyl)imidazole + ADP + phosphate + H(+) [RHEA:23032]

Sub-pathway: 5-amino-1-(5-phospho-D-ribosyl)imidazole-4-carboxylate from 5-amino-1-(5-phospho-D-ribosyl)imidazole (N5-CAIR route)
Step 1 of 2: 5-(carboxyamino)imidazole ribonucleotide synthase (EC 6.3.4.18). Genes: purK (BKK47_00710, A0A1V3IKU4)
  5-amino-1-(5-phospho-beta-D-ribosyl)imidazole + hydrogencarbonate + ATP = 5-carboxyamino-1-(5-phospho-D-ribosyl)imidazole + ADP + phosphate + 2 H(+) [RHEA:19317]
Step 2 of 2: 5-(carboxyamino)imidazole ribonucleotide mutase (EC 5.4.99.18). Genes: purE (BKK47_00715, A0A1V3IKP4)
  5-carboxyamino-1-(5-phospho-D-ribosyl)imidazole + H(+) = 5-amino-1-(5-phospho-D-ribosyl)imidazole-4-carboxylate [RHEA:13193]

Sub-pathway: 5-amino-1-(5-phospho-D-ribosyl)imidazole-4-carboxamide from 5-amino-1-(5-phospho-D-ribosyl)imidazole-4-carboxylate
Step 1 of 2: phosphoribosylaminoimidazolesuccinocarboxamide synthase (EC 6.3.2.6). Genes: purC (BKK47_11965, A0A1V3I8C6)
  5-amino-1-(5-phospho-D-ribosyl)imidazole-4-carboxylate + L-aspartate + ATP = (2S)-2-[5-amino-1-(5-phospho-beta-D-ribosyl)imidazole-4-carboxamido]succinate + ADP + phosphate + 2 H(+) [RHEA:22628]
Step 2 of 2: adenylosuccinate lyase (EC 4.3.2.2). Genes: BKK47_06590 (A0A1V3IFB1)
  (2S)-2-[5-amino-1-(5-phospho-beta-D-ribosyl)imidazole-4-carboxamido]succinate = 5-amino-1-(5-phospho-beta-D-ribosyl)imidazole-4-carboxamide + fumarate [RHEA:23920]
  N(6)-(1,2-dicarboxyethyl)-AMP = fumarate + AMP [RHEA:16853]
